Organism: Candidatus Pantoea soli. Proteins placed by automatic annotation (unreviewed entries).

Sub-pathway: D-glyceraldehyde 3-phosphate and pyruvate from 2-dehydro-3-deoxy-D-gluconate
Step 2 of 2: 2-dehydro-3-deoxy-phosphogluconate aldolase (EC 4.1.2.14); 2-dehydro-3-deoxy-phosphogluconate/2-dehydro-3-deoxy-6-phosphogalactonate aldolase (EC 4.1.2.55). Genes: D8B20_09770 (A0A518XD86)
  2-dehydro-3-deoxy-6-phospho-D-gluconate = D-glyceraldehyde 3-phosphate + pyruvate [RHEA:17089]

Pathway: 2-dehydro-3-deoxy-D-gluconate degradation (carbohydrate acid metabolism) in Candidatus Pantoea soli.
